Organism: Setaria viridis
Source: MapMan bin assignment (PLAZA 5.0)

Genes assigned to this bin (2):
- LOC117845717 (uncharacterized LOC117845717)
- LOC117861117 (uncharacterized LOC117861117)

MapMan bin: Lipid metabolism > lipid droplet-associated activities > associated factor (LDIP)
Identifier: 5.9.6
Parent bin: Lipid metabolism > lipid droplet-associated activities
